IAA biosynthesis VI (via indole-3-acetamide)

Organism: Vigna unguiculata
Source: Plant Reactome R-VUN-1119388; GO: obsolete indoleacetic acid biosynthetic process via tryptophan (GO:0009848)

Inferred computationally, by protein orthology, from the curated rice pathway; names of forms and residue numbers follow that pathway's proteins.

Parent pathway: Hormone signaling, transport, and metabolism

Steps:

Step 1: indole acetamide hydrolase/amidase
Inputs: indole-3-acetamide + H2O
Outputs: IAA + NH3
Compartment: cytosol
Catalyst: Vigun07g147800.v1.2, amidase activity (EC 3.5.1.4)
Where:
  IAA = indole-3-acetic acid

Genes (1): Vigun07g147800.v1.2